Biosynthesis of various siderophores - Streptomyces albus
KEGG pathway sals00975
Organism: Streptomyces albus (Prokaryotes > Bacteria > Actinomycetota > Streptomyces)
Derived from the reference map by orthology, which does not show that the pathway is active here.
Class: Metabolism > Biosynthesis of other secondary metabolites

Reactions:
* O-Phospho-L-serine => N-[(2S)-2-Amino-2-carboxyethyl]-L-glutamate. O-Phospho-L-serine + L-Glutamate <=> N-[(2S)-2-Amino-2-carboxyethyl]-L-glutamate + Orthophosphate (R11705, EC 2.5.1.140). Catalysed by N-(2-amino-2-carboxyethyl)-L-glutamate synthase: SLNWT_4344.
* Links L-Aspartate 4-semialdehyde and L-2,4-Diaminobutanoate. L-Glutamate + L-Aspartate 4-semialdehyde <=> 2-Oxoglutarate + L-2,4-Diaminobutanoate (R06977, EC 2.6.1.76). Catalysed by diaminobutyrate-2-oxoglutarate transaminase: SLNWT_1468, SLNWT_6008.
* Links L-2,4-Diaminobutanoate and 1,3-Diaminopropane. L-2,4-Diaminobutanoate <=> 1,3-Diaminopropane + CO2 (R07650, EC 4.1.1.86). Catalysed by L-2,4-diaminobutyrate decarboxylase: SLNWT_5881.
* Cadaverine + FADH2 + Oxygen <=> N-Hydroxycadaverine + FAD + H2O (R13598, EC 1.14.13.-). Catalysed by putrescine/cadaverine/1,3-diaminopropane N-hydroxylase: SLNWT_5882.
